One subsystem of phaeogem Undaria pinnatifida, a genome-scale metabolic model of Undaria pinnatifida: 5 reactions and 17 genes.

1. (S)-Malate hydro-lyase
   (S)-malate ⇌ fumarate + H2O  (cytosol)
   Genes: (UNPIN0046CG0330) or (UNPIN0104CG0160) or (UNPIN0567CG0080)

2. succinate dehydrogenase (ubiquinone)
   a menaquinol + fumarate ⇌ a menaquinone + succinate  (cytosol)
   Genes: (UNPIN0342CG0130) or (UNPIN0068CG0360) or (UNPIN1077CG0020) or (UNPIN0490CG0030) or (UNPIN0065CG0080)

3. Succinate:CoA ligase (ADP-forming)
   succinate + CoA + ATP ⇌ succinyl-CoA + ADP + phosphate  (cytosol)
   Genes: UNPIN0804CG0020

4. (S)-malate:NAD+ oxidoreductase
   (S)-malate + NAD+ ⇌ oxaloacetate + NADH + H+  (cytosol)
   Genes: (UNPIN0032CG0130) or (UNPIN0111CG0020) or (UNPIN0175CG0090) or (UNPIN0136CG0270) or (UNPIN0350CG0120) or (UNPIN0350CG0120 and UNPIN0111CG0020)

5. Pyruvate:carbon-dioxide ligase (ADP-forming)
   pyruvate + hydrogencarbonate + ATP → H+ + oxaloacetate + ADP + phosphate  (cytosol)
   Genes: (UNPIN1428CG0020) or (UNPIN0896CG0020) or (UNPIN0003CG0160)

Genes: UNPIN0046CG0330, UNPIN0104CG0160, UNPIN0567CG0080, UNPIN0032CG0130, UNPIN0111CG0020, UNPIN0175CG0090, UNPIN0136CG0270, UNPIN0350CG0120, UNPIN1428CG0020, UNPIN0896CG0020, UNPIN0003CG0160, UNPIN0342CG0130, UNPIN0068CG0360, UNPIN1077CG0020, UNPIN0490CG0030, UNPIN0065CG0080, UNPIN0804CG0020

Subsystem: incomplete reductive TCA cycle